A KEGG organism pathway
Organism: Novosphingobium rhizosphaerae (Prokaryotes > Bacteria > Alphaproteobacteria > Novosphingobium)
Derived from the reference map by orthology, which does not show that the pathway is active here.
Only part of this genome's gene assignments is listed here.

Reaction sequence 1 (genes listed for only part of it):
Step 1: Ammonia => L-Glutamine. ATP + L-Glutamate + Ammonia <=> ADP + Orthophosphate + L-Glutamine (R00253, EC 6.3.1.2). Catalysed by glutamine synthetase: glnA (R9J51_18460).
Step 2: L-Glutamine => Carbamoyl phosphate. 2 ATP + L-Glutamine + HCO3- + H2O <=> 2 ADP + Orthophosphate + L-Glutamate + Carbamoyl phosphate (R00575, EC 6.3.5.5). Catalysed by carbamoyl-phosphate synthase large subunit: carB (R9J51_11435); carbamoyl-phosphate synthase small subunit: carA (R9J51_11430).
Step 3: Carbamoyl phosphate => L-Citrulline. Carbamoyl phosphate + L-Ornithine <=> Orthophosphate + L-Citrulline (R01398, EC 2.1.3.3). Catalysed by ornithine carbamoyltransferase: argF (R9J51_05250).
Step 4: L-Citrulline => N-(L-Arginino)succinate. Reaction R01954.
Step 5: N-(L-Arginino)succinate => L-Arginine. N-(L-Arginino)succinate <=> Fumarate + L-Arginine (R01086, EC 4.3.2.1). Catalysed by argininosuccinate lyase: argH (R9J51_05445).
Step 6: L-Arginine => CO2 + Ammonia. Reaction R13308.

Further reactions:
  N-Acetyl-L-glutamate => N-Acetyl-L-glutamate 5-phosphate. ATP + N-Acetyl-L-glutamate <=> ADP + N-Acetyl-L-glutamate 5-phosphate (R02649, EC 2.7.2.8). Catalysed by acetylglutamate kinase: argB (R9J51_03135).
  N-Acetyl-L-glutamate 5-phosphate => N-Acetyl-L-glutamate 5-semialdehyde. N-Acetyl-L-glutamate 5-semialdehyde + Orthophosphate + NADP+ <=> N-Acetyl-L-glutamate 5-phosphate + NADPH + H+ (R03443, EC 1.2.1.38). Catalysed by N-acetyl-gamma-glutamyl-phosphate reductase: argC (R9J51_18425).
  L-Glutamine => Ammonia. L-Glutamine + H2O <=> L-Glutamate + Ammonia (R00256, EC 3.5.1.2, 6.3.5.5). Catalysed by carbamoyl-phosphate synthase large subunit: carB; carbamoyl-phosphate synthase small subunit: carA; phosphoribosylformylglycinamidine synthase subunit PurQ / glutaminase: purQ (R9J51_19345).
  Urea => Ammonia + HCO3-. Urea + 2 H2O <=> HCO3- + 2 Ammonia (R13420, EC 3.5.1.5). Catalysed by urease subunit alpha: ureC (R9J51_20690).

Name of this pathway: Arginine biosynthesis - Novosphingobium rhizosphaerae
KEGG pathway nrz00220
Class: Metabolism > Amino acid metabolism
